N(7)-methylguanine-tRNA biosynthesis in Neisseria animalis

Class: tRNA modification. Proteins placed by automatic annotation (unreviewed entries).

Member: tRNA (guanine(46)-N(7))-methyltransferase (EC 2.1.1.33). Genes: trmB (D0T90_09190, A0A5P3MSM5)
  guanosine(46) in tRNA + S-adenosyl-L-methionine = N(7)-methylguanosine(46) in tRNA + S-adenosyl-L-homocysteine [RHEA:42708]
